Pathway: Chlorocyclohexane and chlorobenzene degradation - Agrobacterium pusense CFBP5875
KEGG pathway rpus00361
Organism: Agrobacterium pusense CFBP5875 (Prokaryotes > Bacteria > Alphaproteobacteria > Agrobacterium)
The steps and any description are KEGG's general ones. This genome's genes are matched to them by orthology.
Class: Metabolism > Xenobiotics biodegradation and metabolism

## Reactions
Chloroacetic acid => Glycolate. Chloroacetic acid + H2O <=> Glycolate + Hydrochloric acid (R05287, EC 3.8.1.2, 3.8.1.3). Catalysed by 2-haloacid dehalogenase: CFBP5875_16000; haloacetate dehalogenase: CFBP5875_18125.
4-Chlorocatechol => 5-Chloro-2-hydroxymuconic semialdehyde. 4-Chlorocatechol + Oxygen <=> 5-Chloro-2-hydroxymuconic semialdehyde (R05406, EC 1.13.11.2). Catalysed by catechol 2,3-dioxygenase: CFBP5875_02535, CFBP5875_03090.
